EMBL GEMs Lactobacillus ceti DSM 22408: Sterol Biosynthesis
Organism: Lactobacillus ceti DSM 22408
6 reactions and 3 genes.
The model file names no subsystems; reactions are grouped by the subsystem or pathway that their identifiers have in BiGG, VMH, KEGG or MetaCyc, so a group may be only a fragment of its pathway.

reaction | equation | compartment | EC | gene rule | PMID
Mevalonate kinase  atp | ATP + R Mevalonate -> ADP + H+ + R 5 Phosphomevalonate | cytosol | 2.7.1.36 | WP_027107063.1 | -
Phosphomevalonate kinase | ATP + R 5 Phosphomevalonate -> ADP + R 5 Diphosphomevalonate | cytosol | 2.7.4.2 | WP_027107061.1 | -
Diphosphomevalonate decarboxylase | ATP + R 5 Diphosphomevalonate -> ADP + CO2 + Isopentenyl diphosphate + Phosphate | cytosol | 4.1.1.33 | WP_027107062.1 | -
Mevalonate kinase  ctp | CTP + R Mevalonate -> CDP + H+ + R 5 Phosphomevalonate | cytosol | 2.7.1.36 | WP_027107063.1 | -
Mevalonate kinase  gtp | GTP + R Mevalonate -> GDP + H+ + R 5 Phosphomevalonate | cytosol | 2.7.1.36 | WP_027107063.1 | -
Mevalonate kinase  utp | UTP + R Mevalonate -> H+ + UDP + R 5 Phosphomevalonate | cytosol | 2.7.1.36 | WP_027107063.1 | -